Organism: Oryza officinalis

Inferred computationally, by protein orthology, from the curated rice pathway; names of forms and residue numbers follow that pathway's proteins.

Steps:

Reaction 1: 2-hydroxyformononetin+NADPH->(-)-vestitone+NADP+
Equation: 2-hydroxyformononetin + NADPH + H+ => (-)-vestitone + NADP+
Takes place in: cytosol
Enzyme or catalyst: Homologues of isoflavone reductase homolog IRL (LOC_OS01G01650.1), 2'-hydroxyisoflavone reductase activity (EC 1.3.1.45)
Where:
  Homologues of isoflavone reductase homolog IRL (LOC_OS01G01650.1) = any of OfLcomp12154_c0_seq1, OfLcomp12154_c0_seq2

Genes (2): OfLcomp12154_c0_seq1, OfLcomp12154_c0_seq2

Pathway: Medicarpin biosynthesis
Plant Reactome R-OOF-1119453; GO: flavonoid phytoalexin biosynthetic process (GO:0009716)

Part of: Secondary metabolism